Type IVB secretion/DNA transfer system in Sedimenticola thiotaurini SIP-G1

Genome GCF_001007875.1 (Gammaproteobacteria); 1 of 7 orthologous groups present.

- DotG, Type IVB secretion/DNA transfer system protein DotG/IcmE, contains pentapeptide repeats (COG1357): AAY24_RS03360 (WP_046858487.1, 304 aa), AAY24_RS10470 (WP_052761180.1, 176 aa), AAY24_RS15335 (WP_046860425.1, 112 aa)
Not found in this genome: DotC (COG6034), DotD (COG6035), DotE (COG6036), DotF (COG6037), DotH (COG6038), DotN (COG6039)
